Pathway: Homologous recombination - Methanosalsum zhilinae
KEGG pathway mzh03440
Organism: Methanosalsum zhilinae (Prokaryotes > Archaea > Methanobacteriota > Methanosalsum)
Projected from a reference pathway through KEGG orthologs, so not all of it need apply to this organism.
Class: Genetic Information Processing > Replication and repair

Genes
Mzhil_0679: phosphoesterase DHHA1 [K07462; EC 3.1.-.-]
Mzhil_1411: phosphoesterase RecJ domain protein [K07462; EC 3.1.-.-]
Mzhil_1746: phosphoesterase RecJ domain protein [K07462; EC 3.1.-.-]
Mzhil_0935: putative transcriptional regulator [K03655; EC 5.6.2.4]
Mzhil_0955: Exonuclease RNase T and DNA polymerase III [K02342; EC 2.7.7.7]
Mzhil_0023: nucleic acid binding OB-fold tRNA/helicase-type [K07466]
